Ascorbate and aldarate metabolism in Lelliottia amnigena
Subsystem of Lelliottia_amnigena_S34_bc34__testmultiplegenomes_RAST_fbamodel_SEED_model (TheMEMOLab/SalmonMicrobialGenomeAtlas_SMGA), a genome-scale metabolic model of Lelliottia amnigena. It holds 5 reactions and 5 genes.
The model file names no subsystems; reactions are grouped by the subsystem or pathway that their identifiers have in BiGG, VMH, KEGG or MetaCyc, so a group may be only a fragment of its pathway.

1. galactarate hydro lyase 5 dehydro 4 deoxy D glucarate forming, EC 4.2.1.42
   D-Mucic acid -> H2O + 5-Dehydro-4-deoxy-D-glucarate  (cytosol_0)
   Genes: Lelliottia_amnigena_S34_bc34__testmultiplegenomes.RAST.CDS.4026

2. 5-Dehydro-4-deoxy-D-glucarate tartronate-semialdehyde-lyase, EC 4.1.2.20
   5-Dehydro-4-deoxy-D-glucarate <-> Pyruvate + Tartronate semialdehyde  (cytosol_0)
   Genes: Lelliottia_amnigena_S34_bc34__testmultiplegenomes.RAST.CDS.4024

3. rxn02346, EC 4.1.2.20
   Pyruvate + Tartronate semialdehyde <-> 2-Dehydro-3-deoxy-D-glucarate  (cytosol_0)
   Genes: Lelliottia_amnigena_S34_bc34__testmultiplegenomes.RAST.CDS.4024

4. D-glucarate hydro-lyase, EC 4.2.1.40
   D-Glucarate -> H2O + 2-Dehydro-3-deoxy-D-glucarate  (cytosol_0)
   Genes: Lelliottia_amnigena_S34_bc34__testmultiplegenomes.RAST.CDS.3586 or Lelliottia_amnigena_S34_bc34__testmultiplegenomes.RAST.CDS.3585 or Lelliottia_amnigena_S34_bc34__testmultiplegenomes.RAST.CDS.3584

5. D-Glucarate hydro-lyase, EC 4.2.1.40
   D-Glucarate -> H2O + 5-Dehydro-4-deoxy-D-glucarate  (cytosol_0)
   Genes: Lelliottia_amnigena_S34_bc34__testmultiplegenomes.RAST.CDS.3585 or Lelliottia_amnigena_S34_bc34__testmultiplegenomes.RAST.CDS.3586 or Lelliottia_amnigena_S34_bc34__testmultiplegenomes.RAST.CDS.3584

Genes: Lelliottia_amnigena_S34_bc34__testmultiplegenomes.RAST.CDS.4026, Lelliottia_amnigena_S34_bc34__testmultiplegenomes.RAST.CDS.3586, Lelliottia_amnigena_S34_bc34__testmultiplegenomes.RAST.CDS.3585, Lelliottia_amnigena_S34_bc34__testmultiplegenomes.RAST.CDS.3584, Lelliottia_amnigena_S34_bc34__testmultiplegenomes.RAST.CDS.4024